Oxidoreductases: acting on NADH or NADPH (EC 1.6) in the metabolic network seed_Seed93061_3 of Staphylococcus aureus (strain NCTC 8325 / PS 47)

- quinone reductase (rxn08976): NADH + H(+) + 2-demethylmenaquinone-8 => NAD(+) + 2-demethylmenaquinol-8 [cytoplasm]. Genes: peg.842 or peg.845 or peg.414. EC 1.6.5.2
- NADH dehydrogenase (menaquinone-8 & 0 protons) (rxn08971): NADH + menaquinone-8 + H(+) => NAD(+) + menaquinol-8 [cytoplasm]. Genes: peg.842 or peg.845 or peg.414. EC 1.6.5.3
- dihydronicotinamide adenine dinucleotide-coenzyme Q reductase (rxn08975): NADH + ubiquinone-8 + H(+) => ubiquinol-8 + NAD(+) [cytoplasm]. Genes: peg.842 or peg.845 or peg.414. EC 1.6.5.9
